MapMan bin: Cytoskeleton organisation > microtubular network > Kinesin microtubule-based motor protein activities > motor protein (Kinesin-8)
Species: Helianthus annuus
Database: MapMan bin assignment (PLAZA 5.0)
Identifier: 20.1.3.7
Parent bin: Cytoskeleton organisation > microtubular network > Kinesin microtubule-based motor protein activities

Genes assigned to this bin (2):
- HanXRQChr02g0045191
- HanXRQChr09g0263031
